Glutamine biosynthesis in Pseudoduganella albidiflava DSM 17472

Genome GCF_004322755.1 (Betaproteobacteria); 6 of 6 orthologous groups present.

- GdhA, Glutamate dehydrogenase (COG0334; EC 1.4.1.2;EC 1.4.1.4): EYF70_RS17925 (WP_131149180.1, 431 aa), EYF70_RS25165 (WP_131147835.1, 447 aa)
- GlnA, Glutamine synthetase (COG0174; EC 6.3.1.2): EYF70_RS00860 (WP_131143707.1, 456 aa), EYF70_RS22965 (WP_131147467.1, 471 aa)
- GltB1, Glutamate synthase domain 1 (COG0067; EC 1.4.1.13): EYF70_RS29795 (WP_131148609.1, 1571 aa)
- GltB2, Glutamate synthase domain 2 (COG0069; EC 1.4.1.13): EYF70_RS29795 (WP_131148609.1, 1571 aa)
- GltB3, Glutamate synthase domain 3 (COG0070; EC 1.4.1.13): EYF70_RS29795 (WP_131148609.1, 1571 aa)
- GltD, NADPH-dependent glutamate synthase small chain (COG0493; EC 1.4.1.13): EYF70_RS23355 (WP_131147529.1, 455 aa), EYF70_RS29800 (WP_131148610.1, 487 aa)
